Organism: Lacipirellula limnantheis. Proteins placed by automatic annotation (unreviewed entries).

Sub-pathway: L-tryptophan from chorismate
Step 1 of 5: anthranilate synthase (EC 4.1.3.27). Genes: trpE (I41_39910, A0A517U2D5)
  chorismate + L-glutamine = anthranilate + pyruvate + L-glutamate + H(+) [RHEA:21732]
Step 2 of 5: anthranilate phosphoribosyltransferase (EC 2.4.2.18). Genes: trpD (I41_42550, A0A517U349)
  N-(5-phospho-beta-D-ribosyl)anthranilate + diphosphate = 5-phospho-alpha-D-ribose 1-diphosphate + anthranilate [RHEA:11768]
Step 4 of 5: indole-3-glycerol-phosphate synthase (EC 4.1.1.48). Genes: trpC (I41_12010, A0A517TUJ0)
  1-(2-carboxyphenylamino)-1-deoxy-D-ribulose 5-phosphate + H(+) = (1S,2R)-1-C-(indol-3-yl)glycerol 3-phosphate + CO2 + H2O [RHEA:23476]
Step 5 of 5: tryptophan synthase (EC 4.2.1.20). Genes: trpB (I41_06970, A0A517TT30), trpA (I41_06950, A0A517TT36)
  (1S,2R)-1-C-(indol-3-yl)glycerol 3-phosphate + L-serine = D-glyceraldehyde 3-phosphate + L-tryptophan + H2O [RHEA:10532]

Pathway: L-tryptophan biosynthesis (amino-acid biosynthesis) in Lacipirellula limnantheis.
